MapMan bin: Amino acid metabolism > degradation > aromatic amino acid > tyrosine > maleylacetoacetate isomerase
Species: Brassica oleracea
Database: MapMan bin assignment (PLAZA 5.0)
Identifier: 4.2.8.4.3
Parent bin: Amino acid metabolism > degradation > aromatic amino acid > tyrosine

Genes assigned to this bin (3):
- BolC9t55937H
- BolC7t43832H
- BolC2t11129H
